Hepatocellular carcinoma - Perognathus longimembris pacificus (Pacific pocket mouse)
KEGG pathway plop05225
Organism: Perognathus longimembris pacificus (Pacific pocket mouse) (Eukaryotes > Animals > Mammals > Rodents)
The steps and any description are KEGG's general ones. This genome's genes are matched to them by orthology.
Class: Human Diseases > Cancer: specific types

Hepatocellular carcinoma (HCC) is a major type of primary liver cancer and one of the rare human neoplasms etiologically linked to viral factors. It has been shown that, after HBV/HCV infection and alcohol or aflatoxin B1 exposure, genetic and epigenetic changes occur. The recurrent mutated genes were found to be highly enriched in multiple key driver signaling processes, including telomere maintenance, TP53, cell cycle regulation, the Wnt/beta-catenin pathway (CTNNB1 and AXIN1), the phosphatidylinositol-3 kinase (PI3K)/AKT/mammalian target of rapamycin (mTOR) pathway. Recent studies using whole-exome sequencing have revealed recurrent mutations in new driver genes involved in the chromatin remodelling (ARID1A and ARID2) and the oxidative stress (NFE2L2) pathways.

[Interactions and regulation (reference wiring, genes placed by orthology)]
* Tgfa activates Egfr.
* Egfr activates Shc1 group (Shc1, Shc2, Shc3, Shc4) and Pik3cb group (Pik3cb, Pik3ca, Pik3cd, Pik3r2, Pik3r3, Pik3r1).
* Egfr indirectly activates Plcg1/Plcg2.
* Shc1 group activates Grb2.
* Grb2 activates Sos1/Sos2.
* Sos1/Sos2 activates Hras/Kras/Nras.
* Hras/Kras/Nras activates Araf/Braf/Raf1.
* Araf/Braf/Raf1 activates Map2k1/Map2k2 by phosphorylation.
* Map2k1/Map2k2 activates Mapk3/Mapk1 by phosphorylation.
* Plcg1/Plcg2 activates D-myo-Inositol 1,4,5-trisphosphate and Diacylglycerol.
* Diacylglycerol activates Prkca/Prkcb/Prkcg.
* Prkca/Prkcb/Prkcg activates Elk1.
* Pik3cb group activates Phosphatidylinositol-3,4,5-trisphosphate.
* Phosphatidylinositol-3,4,5-trisphosphate activates Akt2 group (Akt2, Akt3, Akt1, 125363440 [AKT]).
* Akt2 group indirectly activates Mtor.
* Akt2 group inhibits Bad.
* Bad inhibits Bcl2l1.
* Mtor activates Rps6kb2/Rps6kb1.
* Calcium cation activates Prkca/Prkcb/Prkcg.
* Rb1 has lost its interaction with E2f1/E2f2/E2f3.
* Igf2 activates Igf1r.
* Igf1r activates Shc1 group and Pik3cb group.
* 125345084 [TERT]/125345087 [TERT] activates DNA.
* Pten has lost its interaction with Phosphatidylinositol-3,4,5-trisphosphate.
* Tp53 has lost its interaction with Cdkn1a, Gadd45g/Gadd45b/Gadd45a, Bax, Bak1, Ddb2 and Polk.
* 125360604 [CDKN2A] has lost its interaction with the complex of Cdk4/Cdk6 + Ccnd1.
* The complex of Cdk4/Cdk6 + Ccnd1 phosphorylates Rb1.
* Rb1 dissociates from E2f1/E2f2/E2f3.
* Tgfb1/Tgfb2/Tgfb3 activates the complex of Tgfbr1 + Tgfbr2.
* The complex of Tgfbr1 + Tgfbr2 has lost its interaction with Smad2/Smad3.
* Smad2/Smad3 binds Smad4.
* Wnt1 group (Wnt1, Wnt2, Wnt2b, Wnt3a, Wnt3, Wnt4, Wnt5b, Wnt5a, Wnt6, Wnt7b, Wnt7a, Wnt8b, Wnt8a, Wnt9a, Wnt9b, Wnt10a, Wnt10b, Wnt11, Wnt16, 125345203 [WNT5], 125345094 [WNT11]) activates the complex of Lrp6/Lrp5 + Fzd1 group (Fzd1, Fzd7, Fzd2, Fzd3, Fzd4, Fzd5, Fzd8, Fzd6, Fzd10, Fzd9).
* Fzd1 group activates Dvl3/Dvl1/Dvl2.
* Dvl3/Dvl1/Dvl2 binds Frat1/Frat2.
* Dvl3/Dvl1/Dvl2 inhibits Gsk3b.
* Superoxide inhibits Keap1.
* Keap1 inhibits Nfe2l2.
* Acrolein inhibits Keap1.
* Hydroperoxyl radical inhibits Keap1.
* 4-Hydroxynonenal inhibits Keap1.
* The complex of Axin1/Axin2 + Apc/Apc2 + Gsk3b inhibits the complex of Csnk1a1/125343119 [CSNK1A]/125357785 [CSNK1A] + Ctnnb1 by phosphorylation.
* Hydrogen peroxide inhibits Keap1.
* Nitric oxide inhibits Keap1.
* Ctnnb1 activates Tcf7 group (Tcf7, Tcf7l1, Tcf7l2, Lef1, 125345434 [TCF7L2], 125345456 [TCF7L2]).
* Tcf7 group induces expression of Myc and Ccnd1.
* Hydroxyl radical inhibits Keap1.
* Nfe2l2 induces expression of Hmox1/125355674 [HMOX1], Nqo1, Gsto2 group (Gsto2, Mgst1, Gsto1, Gstm3, Mgst3, 125348007 [GST], 125349417 [GST], 125349418 [GST], 125352481 [GST], 125352483 [GST], 125352484 [GST], 125355435 [GST], 125355436 [GST], 125355437 [GST], 125355438 [GST], 125361333 [GSTP]) and Txnrd2/Txnrd3/Txnrd1.
* Hgf activates Met.
* Met activates Grb2 and Gab1.
* Gab1 activates Pik3cb group.
* Akt2 group inhibits Bad by phosphorylation.
* The complex of Arid1a/Arid1b + Actb group (Actb, Actg1, 125338676 [ACTB_G1], 125339041 [ACTB_G1], 125350357 [ACTB_G1], 125353241 [ACTB_G1]) + Phf10/Dpf3/Dpf1 + Actl6a/Actl6b + Smarcd3/Smarcd1/Smarcd2 + Smarce1 binds the complex of Smarcb1 + Smarcc1/Smarcc2 + Smarca2/Smarca4.
* The complex of Smarcb1 + Smarcc1/Smarcc2 + Smarca2/Smarca4 binds the complex of Arid2 + Pbrm1 + Smarce1 + Brd7 + Actb group + Actl6a/Actl6b + Smarcd3/Smarcd1/Smarcd2 + Phf10/Dpf3/Dpf1.

[Genes]
* Wnt2 (125345855): protein Wnt-2 [K00182]
* Wnt2b (125355394): protein Wnt-2b [K00182]
* Wnt3a (125359884): protein Wnt-3a [K00312]
* Wnt3 (125366521): proto-oncogene Wnt-3 [K00312]
* Nqo1 (125358235): NAD(P)H dehydrogenase (quinone) [K00355; EC 1.6.5.2]
* Wnt4 (125354690): protein Wnt-4 [K00408]
* Wnt5b (125342888): LOW QUALITY PROTEIN: protein Wnt-5b [K00444]
* 125345203: LOW QUALITY PROTEIN: protein Wnt-5b-like [K00444]
* Wnt5a (125358571): protein Wnt-5a isoform X1 [K00444]
* Wnt6 (125349902): protein Wnt-6 [K00445]
* 125355674: heme oxygenase 1 [K00510; EC 1.14.14.18]
* Hmox1 (125358810): heme oxygenase 1 [K00510; EC 1.14.14.18]
* Wnt7b (125353585): LOW QUALITY PROTEIN: protein Wnt-7b [K00572]
* Wnt7a (125358150): protein Wnt-7a [K00572]
* Wnt8b (125346158): protein Wnt-8b [K00714]
* Wnt8a (125367604): protein Wnt-8a [K00714]
* Gsto2 (125342754): glutathione S-transferase omega-2 [K00799; EC 2.5.1.18]
* Mgst1 (125342900): microsomal glutathione S-transferase 1 [K00799; EC 2.5.1.18]
* Gsto1 (125346079): glutathione S-transferase omega-1 [K00799; EC 2.5.1.18]
* 125348007: glutathione S-transferase theta-4-like [K00799; EC 2.5.1.18]
* 125349417: glutathione S-transferase theta-1-like [K00799; EC 2.5.1.18]
* 125349418: glutathione S-transferase theta-3-like [K00799; EC 2.5.1.18]
* 125352481: glutathione S-transferase A1-like isoform X1 [K00799; EC 2.5.1.18]
* 125352483: glutathione S-transferase A1-like isoform X1 [K00799; EC 2.5.1.18]
* 125352484: glutathione S-transferase A1-like [K00799; EC 2.5.1.18]
* Gstm3 (125355433): glutathione S-transferase Mu 3 [K00799; EC 2.5.1.18]
* 125355435: glutathione S-transferase Mu 2 isoform X1 [K00799; EC 2.5.1.18]
* 125355436: glutathione S-transferase Mu 1-like [K00799; EC 2.5.1.18]
* 125355437: glutathione S-transferase Mu 1-like [K00799; EC 2.5.1.18]
* 125355438: glutathione S-transferase Mu 4 [K00799; EC 2.5.1.18]
* Mgst3 (125360270): microsomal glutathione S-transferase 3 isoform X1 [K00799; EC 2.5.1.18]
* Pik3cb (125342393): phosphatidylinositol 4,5-bisphosphate 3-kinase catalytic subunit beta isoform [K00922; EC 2.7.1.153]
* Pik3ca (125351954): phosphatidylinositol 4,5-bisphosphate 3-kinase catalytic subunit alpha isoform [K00922; EC 2.7.1.153]
* Pik3cd (125354550): LOW QUALITY PROTEIN: phosphatidylinositol 4,5-bisphosphate 3-kinase catalytic subunit delta isoform [K00922; EC 2.7.1.153]
* Wnt9a (125359441): protein Wnt-9a [K01064]
* Wnt9b (125366286): protein Wnt-9b [K01064]
* Pten (125343908): phosphatidylinositol 3,4,5-trisphosphate 3-phosphatase and dual-specificity protein phosphatase PTEN [K01110; EC 3.1.3.16, 3.1.3.48, 3.1.3.67]
* Plcg1 (125353663): 1-phosphatidylinositol 4,5-bisphosphate phosphodiesterase gamma-1 isoform X1 [K01116; EC 3.1.4.11]
* Wnt10a (125349901): protein Wnt-10a [K01357]
* Wnt10b (125354833): protein Wnt-10b [K01357]
* 125345094: protein Wnt-11-like [K01384]
* Wnt11 (125361901): LOW QUALITY PROTEIN: protein Wnt-11 [K01384]
* Wnt16 (125345859): protein Wnt-16 [K01558]
* Apc (125340098): adenomatous polyposis coli protein isoform X1 [K02085]
* Apc2 (125348497): adenomatous polyposis coli protein 2 isoform X1 [K02085]
* Cdk4 (125362060): cyclin-dependent kinase 4 [K02089; EC 2.7.11.22]
* Cdk6 (125347003): cyclin-dependent kinase 6 [K02091; EC 2.7.11.22]
* Ctnnb1 (125342497): catenin beta-1 [K02105]
* Axin1 (125341178): axin-1 isoform X1 [K02157]
* Bad (125362685): bcl2-associated agonist of cell death isoform X1 [K02158]
* Bax (125338870): apoptosis regulator BAX [K02159]
* Fzd2 (125366002): frizzled-2 [K02235]
* Fzd3 (125339272): frizzled-3 [K02329]
* Dvl3 (125352052): segment polarity protein dishevelled homolog DVL-3 [K02353]
* Dvl1 (125354458): segment polarity protein dishevelled homolog DVL-1 isoform X1 [K02353]
* Dvl2 (125365205): LOW QUALITY PROTEIN: segment polarity protein dishevelled homolog DVL-2 [K02353]
* Fzd4 (125361251): frizzled-4 [K02354]
* Fzd5 (125350351): frizzled-5 [K02375]
* Fzd8 (125367210): frizzled-8 [K02375]
* Fzd6 (125360684): frizzled-6 [K02376]
* Fzd1 (125346990): frizzled-1 [K02432]
* Fzd7 (125350393): frizzled-7 [K02432]
* Tcf7 (125342174): transcription factor 7 isoform X1 [K02620]
* Pik3r2 (125348916): phosphatidylinositol 3-kinase regulatory subunit beta [K02649]
* Pik3r3 (125355095): phosphatidylinositol 3-kinase regulatory subunit gamma [K02649]
* Pik3r1 (125367817): phosphatidylinositol 3-kinase regulatory subunit alpha isoform X1 [K02649]
* Prkca (125366443): LOW QUALITY PROTEIN: protein kinase C alpha type [K02677; EC 2.7.11.13]
* Hras (125362333): GTPase HRas isoform X1 [K02833]
* Fzd10 (125347985): frizzled-10 [K02842]
* Fzd9 (125350799): frizzled-9 [K02842]
* Lrp6 (125342918): low density lipoprotein receptor-related protein 5/6 [K03068]
* Lrp5 (125361305): low density lipoprotein receptor-related protein 5/6 [K03068]
* Frat1 (125346207): frequently rearranged in advanced T-cell lymphomas 1 [K03069]
* Gsk3b (125351736): glycogen synthase kinase-3 beta isoform X1 [K03083; EC 2.7.11.26]
* Frat2 (125346206): frequently rearranged in advanced T-cell lymphomas 2 [K03096]
* Sos1 (125356532): son of sevenless homolog 1 isoform X1 [K03099]
* Sos2 (125363420): son of sevenless homolog 2 isoform X1 [K03099]
* Wnt1 (125354832): proto-oncogene Wnt-1 [K03209]
* Polk (125367608): DNA polymerase kappa [K03511; EC 2.7.7.7]
* Egfr (125346757): epidermal growth factor receptor isoform X1 [K04361; EC 2.7.10.1]
* Grb2 (125365698): growth factor receptor-bound protein 2 isoform X1 [K04364]
* Braf (125347225): serine/threonine-protein kinase B-raf isoform X1 [K04365; EC 2.7.11.1]
* Raf1 (125358819): RAF proto-oncogene serine/threonine-protein kinase isoform X1 [K04366; EC 2.7.11.1]
* Map2k1 (125340362): dual specificity mitogen-activated protein kinase kinase 1 [K04368; EC 2.7.12.2]
* Map2k2 (125348606): dual specificity mitogen-activated protein kinase kinase 2 [K04369; EC 2.7.12.2]
* Mapk3 (125340801): mitogen-activated protein kinase 3 [K04371; EC 2.7.11.24]
* Mapk1 (125349325): mitogen-activated protein kinase 1 [K04371; EC 2.7.11.24]
* Elk1 (125343348): ETS domain-containing protein Elk-1 isoform X1 [K04375]
* Myc (125360808): myc proto-oncogene protein [K04377]
* Axin2 (125365778): axin-2 [K04385]
* Tgfbr2 (125353128): TGF-beta receptor type-2 isoform X1 [K04388; EC 2.7.11.30]
* Gadd45g (125346769): growth arrest and DNA damage-inducible protein GADD45 gamma [K04402]
* Gadd45b (125348658): growth arrest and DNA damage-inducible protein GADD45 beta [K04402]
* Gadd45a (125355283): growth arrest and DNA damage-inducible protein GADD45 alpha [K04402]
* Tp53 (125365886): cellular tumor antigen p53 [K04451]
* Akt2 (125338979): RAC-beta serine/threonine-protein kinase [K04456; EC 2.7.11.1]
* Akt3 (125359645): RAC-gamma serine/threonine-protein kinase isoform X1 [K04456; EC 2.7.11.1]
* 125363440: RAC serine/threonine-protein kinase [K04456; EC 2.7.11.1]
* Akt1 (125363452): RAC-alpha serine/threonine-protein kinase [K04456; EC 2.7.11.1]
* Tcf7l1 (125356229): transcription factor 7-like 1 [K04490]
* 125345434: LOW QUALITY PROTEIN: transcription factor 7-like 2 [K04491]
* 125345456: LOW QUALITY PROTEIN: transcription factor 7-like 2 [K04491]
* Tcf7l2 (125346046): transcription factor 7-like 2 isoform X1 [K04491]
* Lef1 (125341448): lymphoid enhancer-binding factor 1 isoform X1 [K04492]
* Smad2 (125364233): mothers against decapentaplegic homolog 2 [K04500]
* Smad4 (125364252): mothers against decapentaplegic homolog 4 isoform X1 [K04501]
* Ccnd1 (125362637): G1/S-specific cyclin-D1 [K04503]
* Bcl2l1 (125353354): bcl-2-like protein 1 isoform X1 [K04570]
* Tgfbr1 (125345915): TGF-beta receptor type-1 isoform X1 [K04674; EC 2.7.11.30]
* Rps6kb2 (125361319): ribosomal protein S6 kinase beta-2 isoform X1 [K04688; EC 2.7.11.1]
* Rps6kb1 (125366566): ribosomal protein S6 kinase beta-1 isoform X1 [K04688; EC 2.7.11.1]
* Igf1r (125368530): insulin-like growth factor 1 receptor isoform X1 [K05087; EC 2.7.10.1]
* Met (125347055): hepatocyte growth factor receptor isoform X1 [K05099; EC 2.7.10.1]
* Hgf (125346953): hepatocyte growth factor isoform X1 [K05460]
* Nfe2l2 (125350523): nuclear factor erythroid 2-related factor 2 isoform X1 [K05638]
* 125338676: actin, cytoplasmic 1-like [K05692]
* Actb (125338866): actin, cytoplasmic 1 [K05692]
* 125339041: actin, cytoplasmic 1-like [K05692]
* 125350357: actin, cytoplasmic 2-like isoform X1 [K05692]
* 125353241: actin, cytoplasmic 2-like [K05692]
* Actg1 (125366560): actin, cytoplasmic 2 [K05692]
* Plcg2 (125357867): LOW QUALITY PROTEIN: 1-phosphatidylinositol 4,5-bisphosphate phosphodiesterase gamma-2 [K05859; EC 3.1.4.11]
* Shc1 (125360001): SHC-transforming protein 1 isoform X1 [K06279]
* Rb1 (125348277): retinoblastoma-associated protein isoform X1 [K06618]
* E2f3 (125352980): transcription factor E2F3 isoform X1 [K06620]
* 125360604: cyclin-dependent kinase inhibitor 2A [K06621]
* Cdkn1a (125352645): cyclin-dependent kinase inhibitor 1 [K06625]
* Mtor (125354571): serine/threonine-protein kinase mTOR [K07203; EC 2.7.11.1]
* Kras (125342925): GTPase KRas isoform X1 [K07827]
* Nras (125355453): GTPase NRas [K07828]
* Tgfa (125356867): protransforming growth factor alpha isoform X1 [K08774]
* Araf (125343344): serine/threonine-protein kinase A-Raf [K08845; EC 2.7.11.1]
* Csnk1a1 (125339812): casein kinase 1, alpha [K08957; EC 2.7.11.1]
* 125343119: casein kinase 1, alpha [K08957; EC 2.7.11.1]
* 125357785: casein kinase 1, alpha [K08957; EC 2.7.11.1]
* E2f2 (125354710): transcription factor E2F2 [K09389]
* Gab1 (125341644): GRB2-associated-binding protein 1 isoform X1 [K09593]
* Ddb2 (125362234): DNA damage-binding protein 2 isoform X1 [K10140]
* Keap1 (125348735): kelch-like ECH-associated protein 1 [K10456]
* 125345084: telomerase reverse transcriptase [K11126; EC 2.7.7.49]
* 125345087: telomerase reverse transcriptase [K11126; EC 2.7.7.49]
* Actl6a (125351948): actin-like protein 6A isoform X1 [K11340]
* Smarca2 (125338472): probable global transcription activator SNF2L2 isoform X2 [K11647; EC 5.6.2.-]
* Smarca4 (125348716): transcription activator BRG1 isoform X1 [K11647; EC 5.6.2.-]
* Smarcb1 (125349432): SWI/SNF-related matrix-associated actin-dependent regulator of chromatin subfamily B member 1 isoform X1 [K11648]
* Smarcc1 (125342391): SWI/SNF complex subunit SMARCC1 isoform X1 [K11649]
* Smarcc2 (125362940): SWI/SNF complex subunit SMARCC2 isoform X1 [K11649]
* Smarcd3 (125347329): SWI/SNF-related matrix-associated actin-dependent regulator of chromatin subfamily D member 3 isoform X1 [K11650]
* Smarcd1 (125364906): SWI/SNF-related matrix-associated actin-dependent regulator of chromatin subfamily D member 1 isoform X1 [K11650]
* Smarcd2 (125365124): SWI/SNF-related matrix-associated actin-dependent regulator of chromatin subfamily D member 2 [K11650]
* Smarce1 (125365532): SWI/SNF-related matrix-associated actin-dependent regulator of chromatin subfamily E member 1 [K11651]
* Actl6b (125355050): actin-like protein 6B [K11652]
* Arid1a (125354761): AT-rich interactive domain-containing protein 1A isoform X1 [K11653]
* Arid1b (125357434): AT-rich interactive domain-containing protein 1B isoform X1 [K11653]
* Brd7 (125358477): bromodomain-containing protein 7 [K11723]
* Pbrm1 (125358599): protein polybromo-1 isoform X1 [K11757]
* Arid2 (125365673): AT-rich interactive domain-containing protein 2 [K11765]
* Tgfb1 (125338685): transforming growth factor beta-1 proprotein isoform X1 [K13375]
* Tgfb2 (125359114): transforming growth factor beta-2 proprotein isoform X1 [K13376]
* Tgfb3 (125363309): transforming growth factor beta-3 proprotein [K13377]
* Igf2 (125361599): insulin-like growth factor II isoform X1 [K13769]
* Bak1 (125352692): bcl-2 homologous antagonist/killer [K14021]
* Shc2 (125347922): SHC-transforming protein 2 [K17447]
* Shc3 (125355540): SHC-transforming protein 3 [K17448]
* Shc4 (125340436): SHC-transforming protein 4 [K17449]
* E2f1 (125352360): transcription factor E2F1 [K17454]
* Prkcb (125340531): protein kinase C beta type isoform X1 [K19662; EC 2.7.11.13]
* Prkcg (125338673): protein kinase C gamma type [K19663; EC 2.7.11.13]
* Txnrd2 (125349389): thioredoxin reductase (NADPH) [K22182; EC 1.8.1.9]
* Txnrd3 (125357961): thioredoxin reductase (NADPH) [K22182; EC 1.8.1.9]
* Txnrd1 (125359242): thioredoxin reductase (NADPH) [K22182; EC 1.8.1.9]
* Phf10 (125357499): PHD finger protein 10 isoform X1 [K22197]
* Dpf3 (125363329): zinc finger protein DPF3 isoform X1 [K22198]
* Dpf1 (125367925): zinc finger protein neuro-d4 isoform X1 [K22198]
* Smad3 (125341157): mothers against decapentaplegic homolog 3 [K23605]
* 125361333: glutathione S-transferase P isoform X1 [K23790; EC 2.5.1.18]
